Receptor: gfra2b
Organism: Danio rerio

Ligands in cell-cell communication lists:
gdnfa: listed by ConnectomeDB2025; inferred from the human pair; PMID 9407096
nrtn: listed by ConnectomeDB2025; inferred from the human pair; PMID 10829012, 9182803, 9883723